One subsystem of Chlorella Ohadii GEM (fayazsoleymani/c_ohadii_GEM), a genome-scale metabolic model of Chlorella ohadii: 3 reactions and 5 genes.

- 5-(methylsulfanyl)-alpha-D-ribose + ATP => S-methyl-5-thio-alpha-D-ribose 1-phosphate + H+ + ADP in the cytoplasm. MTR kinase;5'-methylthioribose kinase (EC 2.7.1.100), encoded by KAI7845849.1.
- CPD-8541 + H2O => N-acetyl-beta-glucosaminylamine + Protein-L-Aspartates + H+ in the cytoplasm. peptide:N-glycanase (EC 3.5.1.52), encoded by KAI7839249.1.
- Acceptor + glycine + GTP + METHYLENE-THF-GLU-N + H2O + tRNA-2-thiouridine34 => DIHYDROFOLATE-GLU-N + Donor-H2 + GDP + tRNA-containing-5-CarbMeAminome-2-ThioU + phosphate + 2 H+ in the cytoplasm. 5-carboxymethylaminomethyluridine-tRNA synthase, encoded by KAI7840665.1 or KAI7843456.1 or KAI7843457.1.

Subsystem: pyrimidine deoxyribonucleotide phosphorylation